Phospholipid biosynthesis in Leucobacter triazinivorans JW-1

Genome GCF_004208635.1 (Actinomycetota); 4 of 8 orthologous groups present.

- PlsC, 1-acyl-sn-glycerol-3-phosphate acyltransferase (COG0204; EC 2.3.1.51): EVS81_RS04330 (WP_130109291.1, 226 aa), EVS81_RS05740 (WP_130109540.1, 208 aa), EVS81_RS14635 (WP_130111025.1, 223 aa), EVS81_RS15310 (WP_205879351.1, 258 aa)
- CdsA, CDP-diglyceride synthetase (COG0575; EC 2.7.7.41): EVS81_RS01895 (WP_130108889.1, 305 aa)
- Cls, Phosphatidylserine/phosphatidylglycerophosphate/cardiolipin synthase (COG1502; EC 2.7.8.8): EVS81_RS05585 (WP_130109514.1, 495 aa)
- PgsA, Phosphatidylglycerophosphate synthase (COG0558; EC 2.7.8.5): EVS81_RS02745 (WP_130111253.1, 202 aa)
Not found in this genome: PlsB (COG2937), Psd (COG0688), PgpA (COG1267), PgpB (COG0671)
